One subsystem of EMBL GEMs Flammeovirga pacifica WPAGA1, a genome-scale metabolic model of Flammeovirga pacifica WPAGA1: 12 reactions and 10 genes.
The model file names no subsystems; reactions are grouped by the subsystem or pathway that their identifiers have in BiGG, VMH, KEGG or MetaCyc, so a group may be only a fragment of its pathway.

reaction | equation | compartment | EC | gene rule | PMID
Glycolaldehyde dehydrogenase | Glycolaldehyde + H2O + NAD+ → Glycolate + 2 H+ + NADH | cytosol | 1.2.1.21 | WP_044226138.1 or WP_044227644.1 | -
2-amino-4-hydroxy-6-hydroxymethyldihydropteridine diphosphokinase | ATP + 2 Amino 4 hydroxy 6 hydroxymethyl 7 8 dihydropteridine → AMP + H+ + 2 Amino 4 hydroxy 6 hydroxymethyl 7 8 dihydropteridine diphosphate | cytosol | - | WP_044225311.1 | -
Dihydropteroate synthase | 4-Aminobenzoate + 2 Amino 4 hydroxy 6 hydroxymethyl 7 8 dihydropteridine diphosphate → Dihydropteroate + Diphosphate | cytosol | 2.5.1.15 | WP_044224937.1 | -
Methylenetetrahydrofolate dehydrogenase (NADP) | 5,10-Methylenetetrahydrofolate + NADP+ ⇌ 5,10-Methenyltetrahydrofolate + NADPH | cytosol | 1.5.1.5 | WP_044221918.1 | -
Methenyltetrahydrofolate cyclohydrolase | H2O + 5,10-Methenyltetrahydrofolate ⇌ 10-Formyltetrahydrofolate + H+ | cytosol | 3.5.4.9 | WP_044219906.1 or WP_044221918.1 | -
Formyltetrahydrofolate deformylase | 10-Formyltetrahydrofolate + H2O → Formate + H+ + 5,6,7,8-Tetrahydrofolate | cytosol | 3.5.1.10 | WP_044225358.1 | -
Formate-tetrahydrofolate ligase | ATP + Formate + 5,6,7,8-Tetrahydrofolate → 10-Formyltetrahydrofolate + ADP + Phosphate | cytosol | 6.3.4.3 | WP_044219906.1 | -
Tetrahydrofolate aminomethyltransferase | H2O + 5,10-Methenyltetrahydrofolate → 5-Formyltetrahydrofolate + H+ | cytosol | 2.1.2.10 | WP_044228554.1 | -
5 formethyltetrahydrofolate cyclo ligase | 5-Formyltetrahydrofolate + ATP → ADP + 5,10-Methenyltetrahydrofolate + Phosphate | cytosol | 6.3.3.2 | WP_044218294.1 | -
5-Formyltetrahydrofolate | 5-Formyltetrahydrofolate + L-Glutamate + H+ → 5,6,7,8-Tetrahydrofolate + N-Formyl-L-glutamate | cytosol | 2.1.2.5 | - | -
Dihydrofolate reductase | 7,8-Dihydrofolate + NADP+ ⇌ NADPH + Folate | cytosol | - | WP_044224029.1 | -
Folate reductase | NADPH + Folate → 7,8-Dihydrofolate + NADP+ | cytosol | 1.5.1.3 | - | -

Subsystem: Folate Metabolism